Thiamine diphosphate biosynthesis in Halanaerobium hydrogeniformans

Class: Cofactor biosynthesis. Proteins placed by automatic annotation (unreviewed entries).

Sub-pathway: 4-methyl-5-(2-phosphoethyl)-thiazole from 5-(2-hydroxyethyl)-4-methylthiazole
Step 1 of 1: hydroxyethylthiazole kinase (EC 2.7.1.50). Genes: thiM (Halsa_0716, E4RMV0)
  5-(2-hydroxyethyl)-4-methylthiazole + ATP = 4-methyl-5-(2-phosphooxyethyl)-thiazole + ADP + H(+) [RHEA:24212]

Sub-pathway: thiamine phosphate from 4-amino-2-methyl-5-diphosphomethylpyrimidine and 4-methyl-5-(2-phosphoethyl)-thiazole
Step 1 of 1: thiamine phosphate synthase (EC 2.5.1.3). Genes: thiE (Halsa_0715, E4RMU9)
  2-[(2R,5Z)-2-carboxy-4-methylthiazol-5(2H)-ylidene]ethyl phosphate + 4-amino-2-methyl-5-(diphosphooxymethyl)pyrimidine + 2 H(+) = thiamine phosphate + CO2 + diphosphate [RHEA:47844]
  2-(2-carboxy-4-methylthiazol-5-yl)ethyl phosphate + 4-amino-2-methyl-5-(diphosphooxymethyl)pyrimidine + 2 H(+) = thiamine phosphate + CO2 + diphosphate [RHEA:47848]
  4-methyl-5-(2-phosphooxyethyl)-thiazole + 4-amino-2-methyl-5-(diphosphooxymethyl)pyrimidine + H(+) = thiamine phosphate + diphosphate [RHEA:22328]

Not placed at a step:
Member: tRNA uracil 4-sulfurtransferase (EC 2.8.1.4). Genes: thiI (Halsa_2022, E4RJL9)
  [ThiI sulfur-carrier protein]-S-sulfanyl-L-cysteine + a uridine in tRNA + 2 reduced [2Fe-2S]-[ferredoxin] + ATP + H(+) = [ThiI sulfur-carrier protein]-L-cysteine + a 4-thiouridine in tRNA + 2 oxidized [2Fe-2S]-[ferredoxin] + AMP + diphosphate [RHEA:24176]
  [ThiS sulfur-carrier protein]-C-terminal Gly-Gly-AMP + S-sulfanyl-L-cysteinyl-[cysteine desulfurase] + AH2 = [ThiS sulfur-carrier protein]-C-terminal-Gly-aminoethanethioate + L-cysteinyl-[cysteine desulfurase] + A + AMP + 2 H(+) [RHEA:43340]
Member: aminopyrimidine aminohydrolase (EC 3.5.99.2). Genes: Halsa_0718 (E4RMV2)
  4-amino-5-aminomethyl-2-methylpyrimidine + H2O = 4-amino-5-hydroxymethyl-2-methylpyrimidine + NH4(+) [RHEA:31799]
  thiamine + H2O = 5-(2-hydroxyethyl)-4-methylthiazole + 4-amino-5-hydroxymethyl-2-methylpyrimidine + H(+) [RHEA:17509]
